A KEGG organism pathway
Organism: Hylobates moloch (silvery gibbon) (Eukaryotes > Animals > Mammals > Primates) (part 2 of 2)
Genes are placed on KEGG's reference pathway by orthology. The organism may not use every step.

## Genes
116458710: large subunit ribosomal protein L39e [K02924]
116461837: large subunit ribosomal protein L39e [K02924]
116466760: large subunit ribosomal protein L39e [K02924]
116468384: large subunit ribosomal protein L39e [K02924]
116469591: large subunit ribosomal protein L39e [K02924]
116472243: large subunit ribosomal protein L39e [K02924]
116474351: large subunit ribosomal protein L39e [K02924]
116481922: large subunit ribosomal protein L39e [K02924]
116809591: large subunit ribosomal protein L39e [K02924]
RPL39 (116811999): large subunit ribosomal protein L39e [K02924]
116813102: large subunit ribosomal protein L39e [K02924]
116813692: large subunit ribosomal protein L39e [K02924]
RPL3 (116458811): large subunit ribosomal protein L3e [K02925]
RPL3L (116462640): large subunit ribosomal protein L3e [K02925]
116482932: large subunit ribosomal protein L3e [K02925]
116483616: large subunit ribosomal protein L3e [K02925]
116485010: large subunit ribosomal protein L3e [K02925]
116811561: large subunit ribosomal protein L3e [K02925]
116471270: ubiquitin-ribosomal protein eL40 fusion protein-like [K02927]
UBC (116477709): LOW QUALITY PROTEIN: polyubiquitin-C [K02927]
UBA52 (116478712): ubiquitin-ribosomal protein eL40 fusion protein [K02927]
116484892: ubiquitin-ribosomal protein eL40 fusion protein-like [K02927]
RPL41 (116481183): large subunit ribosomal protein L41e [K02928]
RPL36AL (116456186): large subunit ribosomal protein L44e [K02929]
116456740: large subunit ribosomal protein L44e [K02929]
116457112: large subunit ribosomal protein L44e [K02929]
116468127: large subunit ribosomal protein L44e [K02929]
116468270: large subunit ribosomal protein L44e [K02929]
116468373: large subunit ribosomal protein L44e [K02929]
116468521: large subunit ribosomal protein L44e [K02929]
116474251: large subunit ribosomal protein L44e [K02929]
116481921: large subunit ribosomal protein L44e [K02929]
116483019: large subunit ribosomal protein L44e [K02929]
116484154: large subunit ribosomal protein L44e [K02929]
RPL36A (116811873): large subunit ribosomal protein L44e [K02929]
RPL4 (116482294): large subunit ribosomal protein L4e [K02930]
116483011: large subunit ribosomal protein L4e [K02930]
116809843: large subunit ribosomal protein L4e [K02930]
116465632: large ribosomal subunit protein uL18-like [K02932]
RPL5 (116469767): large ribosomal subunit protein uL18 [K02932]
116472928: LOW QUALITY PROTEIN: large ribosomal subunit protein uL18-like [K02932]
116475646: LOW QUALITY PROTEIN: large ribosomal subunit protein uL18-like [K02932]
116456141: large subunit ribosomal protein L6e [K02934]
116457539: large subunit ribosomal protein L6e [K02934]
116475008: large subunit ribosomal protein L6e [K02934]
RPL6 (116477895): large subunit ribosomal protein L6e [K02934]
116484735: large subunit ribosomal protein L6e [K02934]
116812781: large subunit ribosomal protein L6e [K02934]
116457272: large subunit ribosomal protein L7Ae [K02936]
116458535: large subunit ribosomal protein L7Ae [K02936]
116459361: large subunit ribosomal protein L7Ae [K02936]
116462650: large subunit ribosomal protein L7Ae [K02936]
116466962: large subunit ribosomal protein L7Ae [K02936]
RPL7A (116475816): large subunit ribosomal protein L7Ae [K02936]
116480902: large subunit ribosomal protein L7Ae [K02936]
116483281: large subunit ribosomal protein L7Ae [K02936]
116813265: large subunit ribosomal protein L7Ae [K02936]
116461112: large subunit ribosomal protein L7e [K02937]
116472240: large subunit ribosomal protein L7e [K02937]
116810706: large subunit ribosomal protein L7e [K02937]
RPL7 (116813324): large subunit ribosomal protein L7e [K02937]
116813355: large subunit ribosomal protein L7e [K02937]
RPL8 (116813726): large subunit ribosomal protein L8e [K02938]
RPL9 (116456572): large subunit ribosomal protein L9e [K02940]
116466018: large subunit ribosomal protein L9e [K02940]
116478830: large subunit ribosomal protein L9e [K02940]
116479400: large subunit ribosomal protein L9e [K02940]
116464139: large subunit ribosomal protein LP0 [K02941]
RPLP0 (116477834): large subunit ribosomal protein LP0 [K02941]
116482461: large subunit ribosomal protein LP0 [K02941]
116461382: large subunit ribosomal protein LP1 [K02942]
116470650: large subunit ribosomal protein LP1 [K02942]
116470878: large subunit ribosomal protein LP1 [K02942]
116471088: large subunit ribosomal protein LP1 [K02942]
116472438: large subunit ribosomal protein LP1 [K02942]
116481729: large subunit ribosomal protein LP1 [K02942]
RPLP1 (116482491): large subunit ribosomal protein LP1 [K02942]
RPLP2 (116466597): large subunit ribosomal protein LP2 [K02943]
116476893: large subunit ribosomal protein LP2 [K02943]
116457842: small subunit ribosomal protein S10e [K02947]
RPS10 (116460502): small subunit ribosomal protein S10e [K02947]
116461151: small subunit ribosomal protein S10e [K02947]
116465855: small subunit ribosomal protein S10e [K02947]
116478738: small subunit ribosomal protein S10e [K02947]
116484642: small subunit ribosomal protein S10e [K02947]
116812789: small subunit ribosomal protein S10e [K02947]
116461255: small subunit ribosomal protein S11e [K02949]
116467236: small subunit ribosomal protein S11e [K02949]
116472645: small subunit ribosomal protein S11e [K02949]
116477655: small subunit ribosomal protein S11e [K02949]
RPS11 (116478215): small subunit ribosomal protein S11e [K02949]
116458358: small subunit ribosomal protein S12e [K02951]
116466420: small subunit ribosomal protein S12e [K02951]
116466839: small subunit ribosomal protein S12e [K02951]
116468159: small subunit ribosomal protein S12e [K02951]
RPS12 (116472505): small subunit ribosomal protein S12e [K02951]
116483825: small subunit ribosomal protein S12e [K02951]
116473001: small subunit ribosomal protein S13e [K02953]
RPS13 (116476478): small subunit ribosomal protein S13e [K02953]
116481479: small subunit ribosomal protein S13e [K02953]
RPS14 (116471717): small subunit ribosomal protein S14e [K02955]
116811703: small subunit ribosomal protein S14e [K02955]
116457912: small subunit ribosomal protein S15Ae [K02957]
116460210: small subunit ribosomal protein S15Ae [K02957]
116462134: small subunit ribosomal protein S15Ae [K02957]
RPS15A (116462292): small subunit ribosomal protein S15Ae [K02957]
116474430: small subunit ribosomal protein S15Ae [K02957]
116479329: small subunit ribosomal protein S15Ae [K02957]
116811464: small subunit ribosomal protein S15Ae [K02957]
116813209: small subunit ribosomal protein S15Ae [K02957]
131383069: small subunit ribosomal protein S15Ae [K02957]
116458044: small subunit ribosomal protein S15e [K02958]
116465073: small subunit ribosomal protein S15e [K02958]
116472552: small subunit ribosomal protein S15e [K02958]
116480330: small subunit ribosomal protein S15e [K02958]
RPS15 (116483928): small subunit ribosomal protein S15e [K02958]
116460456: small subunit ribosomal protein S16e [K02960]
116464104: small subunit ribosomal protein S16e [K02960]
116474124: small subunit ribosomal protein S16e [K02960]
116479348: small subunit ribosomal protein S16e [K02960]
RPS16 (116480707): small subunit ribosomal protein S16e [K02960]
116812024: small subunit ribosomal protein S16e [K02960]
116460336: small subunit ribosomal protein S17e [K02962]
116467401: small subunit ribosomal protein S17e [K02962]
116470349: small subunit ribosomal protein S17e [K02962]
116472222: small subunit ribosomal protein S17e [K02962]
116474770: small subunit ribosomal protein S17e [K02962]
116475476: small subunit ribosomal protein S17e [K02962]
RPS17 (116482256): small subunit ribosomal protein S17e [K02962]
116483732: small subunit ribosomal protein S17e [K02962]
116483903: small subunit ribosomal protein S17e [K02962]
116809493: small subunit ribosomal protein S17e [K02962]
131381356: small subunit ribosomal protein S17e [K02962]
131381912: small subunit ribosomal protein S17e [K02962]
116458653: small subunit ribosomal protein S18e [K02964]
RPS18 (116459832): small subunit ribosomal protein S18e [K02964]
116461313: small subunit ribosomal protein S18e [K02964]
116463175: small subunit ribosomal protein S18e [K02964]
116463214: small subunit ribosomal protein S18e [K02964]
116456260: small subunit ribosomal protein S19e [K02966]
116463280: small subunit ribosomal protein S19e [K02966]
116463367: small subunit ribosomal protein S19e [K02966]
116464014: small subunit ribosomal protein S19e [K02966]
116464022: small subunit ribosomal protein S19e [K02966]
116468353: small subunit ribosomal protein S19e [K02966]
RPS19 (116480637): small subunit ribosomal protein S19e [K02966]
116484830: small subunit ribosomal protein S19e [K02966]
116456092: small subunit ribosomal protein S20e [K02969]
116467961: small subunit ribosomal protein S20e [K02969]
116468566: small subunit ribosomal protein S20e [K02969]
116468623: small subunit ribosomal protein S20e [K02969]
116469677: small subunit ribosomal protein S20e [K02969]
116477219: small subunit ribosomal protein S20e [K02969]
116480023: small subunit ribosomal protein S20e [K02969]
116483600: small subunit ribosomal protein S20e [K02969]
RPS20 (116813280): small subunit ribosomal protein S20e [K02969]
116456720: small subunit ribosomal protein S21e [K02971]
RPS21 (116461472): small subunit ribosomal protein S21e [K02971]
116478796: small subunit ribosomal protein S21e [K02971]
116484210: small subunit ribosomal protein S21e [K02971]
116485132: small subunit ribosomal protein S21e [K02971]
RPS23 (116471040): small subunit ribosomal protein S23e [K02973]
RPS24 (116460247): small subunit ribosomal protein S24e [K02974]
116470282: small subunit ribosomal protein S24e [K02974]
116479542: small subunit ribosomal protein S24e [K02974]
116482350: small subunit ribosomal protein S24e [K02974]
116485195: small subunit ribosomal protein S24e [K02974]
116811501: small subunit ribosomal protein S24e [K02974]
116456734: small subunit ribosomal protein S26e [K02976]
116457536: small subunit ribosomal protein S26e [K02976]
116458889: small subunit ribosomal protein S26e [K02976]
116458946: small subunit ribosomal protein S26e [K02976]
116460027: small subunit ribosomal protein S26e [K02976]
116465813: small subunit ribosomal protein S26e [K02976]
116465863: small subunit ribosomal protein S26e [K02976]
116475278: small subunit ribosomal protein S26e [K02976]
RPS26 (116480931): small subunit ribosomal protein S26e [K02976]
116482410: small subunit ribosomal protein S26e [K02976]
116813543: small subunit ribosomal protein S26e [K02976]
131382945: small subunit ribosomal protein S26e [K02976]
116460223: ubiquitin-ribosomal protein eS31 fusion protein-like [K02977]
116460384: ubiquitin-ribosomal protein eS31 fusion protein-like [K02977]
116475790: ubiquitin-ribosomal protein eS31 fusion protein-like [K02977]
116481186: ubiquitin-ribosomal protein eS31 fusion protein [K02977]
RPS27A (116483828): ubiquitin-40S ribosomal protein S27a [K02977]
116456958: small subunit ribosomal protein S27e [K02978]
116460851: small subunit ribosomal protein S27e [K02978]
116462694: small subunit ribosomal protein S27e [K02978]
116466811: small subunit ribosomal protein S27e [K02978]
116468591: small subunit ribosomal protein S27e [K02978]
RPS27 (116469372): small subunit ribosomal protein S27e [K02978]
116469673: small subunit ribosomal protein S27e [K02978]
116470444: small subunit ribosomal protein S27e [K02978]
116472777: small subunit ribosomal protein S27e [K02978]
116472961: small subunit ribosomal protein S27e [K02978]
116473527: small subunit ribosomal protein S27e [K02978]
116474341: small subunit ribosomal protein S27e [K02978]
116478794: small subunit ribosomal protein S27e [K02978]
RPS27L (116481698): small subunit ribosomal protein S27e [K02978]
116481983: small subunit ribosomal protein S27e [K02978]
116812585: small subunit ribosomal protein S27e [K02978]
116458103: small subunit ribosomal protein S28e [K02979]
116458557: small subunit ribosomal protein S28e [K02979]
RPS28 (116478398): small subunit ribosomal protein S28e [K02979]
116812017: small subunit ribosomal protein S28e [K02979]
116812652: small subunit ribosomal protein S28e [K02979]
RPS29 (116456189): small subunit ribosomal protein S29e [K02980]
116458368: small subunit ribosomal protein S29e [K02980]
116461821: small subunit ribosomal protein S29e [K02980]
116472877: small subunit ribosomal protein S29e [K02980]
116474631: small subunit ribosomal protein S29e [K02980]
116477214: small subunit ribosomal protein S29e [K02980]
116482973: small subunit ribosomal protein S29e [K02980]
116809480: small subunit ribosomal protein S29e [K02980]
116812070: small subunit ribosomal protein S29e [K02980]
116812576: small subunit ribosomal protein S29e [K02980]
116814199: small subunit ribosomal protein S29e [K02980]
116461902: small subunit ribosomal protein S2e [K02981]
RPS2 (116462641): small subunit ribosomal protein S2e [K02981]
116466613: small subunit ribosomal protein S2e [K02981]
116471926: small subunit ribosomal protein S2e [K02981]
116473214: small subunit ribosomal protein S2e [K02981]
116475174: small subunit ribosomal protein S2e [K02981]
116477243: small subunit ribosomal protein S2e [K02981]
116478687: small subunit ribosomal protein S2e [K02981]
FAU (116468989): ubiquitin-like FUBI-ribosomal protein eS30 fusion protein [K02983]
131380952: ubiquitin-like FUBI-ribosomal protein eS30 fusion protein [K02983]
116464291: small subunit ribosomal protein S3Ae [K02984]
RPS3A (116464984): small subunit ribosomal protein S3Ae [K02984]
116470562: small subunit ribosomal protein S3Ae [K02984]
116479091: small subunit ribosomal protein S3Ae [K02984]
116811343: small subunit ribosomal protein S3Ae [K02984]
116469367: small subunit ribosomal protein S3e [K02985]
RPS3 (116476698): small subunit ribosomal protein S3e [K02985]
116480825: small subunit ribosomal protein S3e [K02985]
116470907: small subunit ribosomal protein S4e [K02987]
116479557: small subunit ribosomal protein S4e [K02987]
116811469: small subunit ribosomal protein S4e [K02987]
RPS4Y1 (116811484): small subunit ribosomal protein S4e [K02987]
RPS4X (116811790): small subunit ribosomal protein S4e [K02987]
116458412: small subunit ribosomal protein S5e [K02989]
116464637: small subunit ribosomal protein S5e [K02989]
116471668: small subunit ribosomal protein S5e [K02989]
RPS5 (116479325): small subunit ribosomal protein S5e [K02989]
RPS6 (116459111): small ribosomal subunit protein eS6 [K02991]
116478549: small subunit ribosomal protein S6e [K02991]
RPS7 (116480154): small subunit ribosomal protein S7e [K02993]
RPS8 (116473071): small subunit ribosomal protein S8e [K02995]
116810490: small subunit ribosomal protein S8e [K02995]
116458541: small subunit ribosomal protein S9e [K02997]
RPS9 (116479183): small subunit ribosomal protein S9e [K02997]
116460510: small subunit ribosomal protein SAe [K02998]
116466318: small subunit ribosomal protein SAe [K02998]
116468305: small subunit ribosomal protein SAe [K02998]
116469180: small subunit ribosomal protein SAe [K02998]
116469519: small subunit ribosomal protein SAe [K02998]
116470908: small subunit ribosomal protein SAe [K02998]
RPSA (116473637): small subunit ribosomal protein SAe [K02998]
116474208: small subunit ribosomal protein SAe [K02998]
116809514: small subunit ribosomal protein SAe [K02998]
116811803: small subunit ribosomal protein SAe [K02998]
116812050: small subunit ribosomal protein SAe [K02998]
116813121: small subunit ribosomal protein SAe [K02998]
TNF (116460115): tumor necrosis factor isoform X2 [K03156]
TRAF3 (116485188): TNF receptor-associated factor 3 isoform X1 [K03174]
TRAF6 (116476347): TNF receptor-associated factor 6 [K03175; EC 2.3.2.27]
VWF (116472569): von Willebrand factor [K03900]
FGA (116465480): fibrinogen alpha chain [K03903]
FGB (116465465): fibrinogen beta chain isoform X1 [K03904]
FGG (116465485): fibrinogen gamma chain isoform X1 [K03905]
F13B (116457636): coagulation factor XIII B polypeptide [K03906]
F13A1 (116459706): coagulation factor XIII A chain [K03917; EC 2.3.2.13]
C1QA (116813049): complement C1q subcomponent subunit A [K03986]
C1QB (116813046): complement C1q subcomponent subunit B [K03987]
C1QC (116813047): complement C1q subcomponent subunit C isoform X1 [K03988]
116460300: complement C4-B isoform X1 [K03989]
C3 (116478338): complement C3 [K03990]
116463989: LOW QUALITY PROTEIN: mannose-binding protein A-like [K03991]
116463994: mannose-binding protein A-like [K03991]
MBL2 (116478818): mannose-binding protein C [K03991]
MASP1 (116479952): mannan-binding lectin serine protease 1 [K03992; EC 3.4.21.-]
C5 (116475606): complement C5 isoform X2 [K03994]
C6 (116456613): complement component 6 [K03995]
C7 (116456698): complement component 7 [K03996]
C8A (116457512): complement component C8 alpha chain [K03997]
C8B (116457266): complement component C8 beta chain [K03998]
C8G (116475894): complement component C8 gamma chain isoform X1 [K03999]
C9 (116456629): complement component C9 [K04000]
C3AR1 (116472636): C3a anaphylatoxin chemotactic receptor [K04009]
C5AR1 (116478286): C5a anaphylatoxin chemotactic receptor 1 [K04010]
AGTR1 (116480239): type-1 angiotensin II receptor [K04166]
MAS1 (116473580): proto-oncogene Mas [K04303]
EGFR (116812436): epidermal growth factor receptor [K04361; EC 2.7.10.1]
MAPK1 (116459126): mitogen-activated protein kinase 1 [K04371; EC 2.7.11.24]
MAPK3 (116470222): mitogen-activated protein kinase 3 [K04371; EC 2.7.11.24]
FOS (116456218): protein c-Fos [K04379]
116463159: TAK1-binding protein 2 [K04404]
116463202: TAK1-binding protein 2 [K04404]
MAP3K7 (116469793): mitogen-activated protein kinase kinase kinase 7 isoform X1 [K04427; EC 2.7.11.25]
MAPK8 (116460769): mitogen-activated protein kinase 8 isoform X1 [K04440; EC 2.7.11.24]
MAPK10 (116463128): mitogen-activated protein kinase 10 isoform X1 [K04440; EC 2.7.11.24]
MAPK9 (116471970): mitogen-activated protein kinase 9 isoform X1 [K04440; EC 2.7.11.24]
MAPK12 (116458518): mitogen-activated protein kinase 12 isoform X2 [K04441; EC 2.7.11.24]
MAPK11 (116458519): mitogen-activated protein kinase 11 isoform X1 [K04441; EC 2.7.11.24]
MAPK14 (116459642): mitogen-activated protein kinase 14 isoform X1 [K04441; EC 2.7.11.24]
MAPK13 (116459649): mitogen-activated protein kinase 13 [K04441; EC 2.7.11.24]
JUN (116457363): transcription factor Jun [K04448]
CHUK (116485121): inhibitor of nuclear factor kappa-B kinase subunit alpha isoform X1 [K04467; EC 2.7.11.10]
IL1B (116483283): interleukin-1 beta [K04519]
STAT3 (116474863): signal transducer and activator of transcription 3 isoform X1 [K04692]
IRF9 (116484959): interferon regulatory factor 9 [K04693]
MYD88 (116473667): myeloid differentiation primary response protein MyD88 isoform X1 [K04729]
IRAK1 (116812171): interleukin-1 receptor-associated kinase 1 isoform X1 [K04730; EC 2.7.11.1]
IRAK4 (116481090): interleukin-1 receptor-associated kinase 4 isoform X1 [K04733; EC 2.7.11.1]
NFKBIA (116484638): NF-kappa-B inhibitor alpha [K04734]
RELA (116469011): transcription factor p65 isoform X1 [K04735]
IL6R (116469359): interleukin-6 receptor subunit alpha isoform X1 [K05055]
IL6ST (116463892): interleukin-6 receptor subunit beta isoform X1 [K05060]
IFNAR1 (116481707): interferon alpha/beta receptor 1 [K05130]
IFNAR2 (116482629): interferon alpha/beta receptor 2 isoform X1 [K05131]
TLR3 (116466084): toll-like receptor 3 isoform X1 [K05401]
TLR7 (116811520): toll-like receptor 7 [K05404]
IL6 (116813186): interleukin-6 isoform X1 [K05405]
116463392: interleukin-12 subunit alpha [K05406]
116463424: interleukin-12 subunit alpha [K05406]
TBK1 (116480802): serine/threonine-protein kinase TBK1 isoform X2 [K05410; EC 2.7.11.10]
IRF3 (116478197): interferon regulatory factor 3 isoform X1 [K05411]
116458330: interferon alpha [K05414]
116458331: interferon alpha [K05414]
116458332: interferon alpha [K05414]
116458527: interferon alpha [K05414]
116458611: interferon alpha [K05414]
116458660: interferon alpha [K05414]
IFNB1 (116458843): interferon beta [K05415]
CSF3 (116474768): granulocyte colony-stimulating factor [K05423]
IL12B (116471783): interleukin-12 subunit beta [K05425]
CSF2 (116470324): granulocyte-macrophage colony-stimulating factor [K05427]
IL2 (116479944): interleukin-2 [K05429]
SYK (116475231): tyrosine-protein kinase SYK isoform X1 [K05855; EC 2.7.10.2]
PLCG2 (116470775): 1-phosphatidylinositol 4,5-bisphosphate phosphodiesterase gamma-2 isoform X1 [K05859; EC 3.1.4.11]
ADAM17 (116480211): disintegrin and metalloproteinase domain-containing protein 17 isoform X1 [K06059; EC 3.4.24.86]
FCGR2A (116473329): low affinity immunoglobulin gamma Fc region receptor II-a isoform X1 [K06472]
SELP (116473260): P-selectin [K06496]
NRP1 (116461836): neuropilin-1 isoform X2 [K06724]
IKBKB (116461632): inhibitor of nuclear factor kappa-B kinase subunit beta isoform X1 [K07209; EC 2.7.11.10]
IKBKG (116464818): NF-kappa-B essential modulator isoform X2 [K07210]
IKBKE (116457541): inhibitor of nuclear factor kappa-B kinase subunit epsilon [K07211; EC 2.7.11.10]
HBEGF (116471588): proheparin-binding EGF-like growth factor [K08523]
TMPRSS2 (116481528): transmembrane protease serine 2 [K09633; EC 3.4.21.122]
ACE2 (116811532): angiotensin-converting enzyme 2 [K09708; EC 3.4.17.23]
CXCL8 (116467002): interleukin-8 [K10030]
TLR2 (116465400): toll-like receptor 2 [K10159]
TLR4 (116475593): toll-like receptor 4 isoform X1 [K10160]
TLR8 (116810998): toll-like receptor 8 [K10170]
JAK1 (116457829): tyrosine-protein kinase JAK1 isoform X1 [K11217; EC 2.7.10.2]
TYK2 (116478444): non-receptor tyrosine-protein kinase TYK2 isoform X1 [K11219; EC 2.7.10.2]
STAT1 (116810529): signal transducer and activator of transcription 1-alpha/beta [K11220]
STAT2 (116480910): signal transducer and activator of transcription 2 isoform X1 [K11221]
ISG15 (116812759): ubiquitin-like protein ISG15 [K12159]
RIGI (116475391): LOW QUALITY PROTEIN: antiviral innate immune response receptor RIG-I [K12646; EC 5.6.2.6]
IFIH1 (116810736): interferon-induced helicase C domain-containing protein 1 [K12647; EC 5.6.2.6]
MAVS (116461432): mitochondrial antiviral-signaling protein [K12648]
STING1 (116471574): stimulator of interferon genes protein isoform X1 [K12654]
CXCL10 (116466806): C-X-C motif chemokine 10 [K12671]
NLRP3 (116457664): NACHT, LRR and PYD domains-containing protein 3 [K12800]
ADAR (116469353): double-stranded RNA-specific adenosine deaminase isoform X1 [K12968; EC 3.5.4.37]
OAS3 (116477889): 2'-5'-oligoadenylate synthase 3 isoform X2 [K14216; EC 2.7.7.84]
OAS2 (116477890): 2'-5'-oligoadenylate synthase 2 [K14216; EC 2.7.7.84]
OAS1 (116477891): 2'-5'-oligoadenylate synthase 1 isoform X1 [K14216; EC 2.7.7.84]
116474482: C-C motif chemokine 2 isoform X1 [K14624]
MX1 (116481529): interferon-induced GTP-binding protein Mx [K14754]
MX2 (116482062): interferon-induced GTP-binding protein Mx [K14754]
116484273: interferon-induced, double-stranded RNA-activated protein kinase [K16195; EC 2.7.11.1]
CGAS (116468920): cyclic GMP-AMP synthase [K17834; EC 2.7.7.86]
PRKCB (116471147): protein kinase C beta type isoform X1 [K19662; EC 2.7.11.13]
PRKCG (116479165): protein kinase C gamma type [K19663; EC 2.7.11.13]
CYBB (116811598): cytochrome b-245 heavy chain isoform X1 [K21421; EC 1.-.-.-]

The pathway described above: Coronavirus disease - COVID-19 - Hylobates moloch (silvery gibbon)
KEGG pathway hmh05171
